Pyrimidine biosynthesis in Methanosarcina acetivorans C2A

Genome GCF_000007345.1 (Euryarchaeota); 9 of 10 orthologous groups present.

- PyrB, Asparta (COG0540; Hte carbamoyltransferase, catalytic subunit): MA_RS23485 (WP_011024378.1, 308 aa)
- AllB, Dihydroorotase (COG0044; EC 3.5.2.3): MA_RS04645 (WP_011020936.1, 467 aa)
  (S)-dihydroorotate + H2O = N-carbamoyl-L-aspartate + H(+)
- PyrD, Dihydroorotate dehydrogenase (COG0167; EC 1.3.5.2): MA_RS03060 (WP_048066118.1, 301 aa)
  (S)-dihydroorotate + a quinone = orotate + a quinol
- PyrE, Orotate phosphoribosyltransferase (COG0461; EC 2.4.2.10): MA_RS17275 (WP_011023240.1, 187 aa)
  orotidine 5'-phosphate + diphosphate = orotate + 5-phospho-alpha-D-ribose 1-diphosphate
- PyrF, Orotidine-5'-phosphate decarboxylase (COG0284; EC 4.1.1.23): MA_RS05045 (WP_048065013.1, 221 aa)
  orotidine 5'-phosphate + H(+) = UMP + CO2
- Adk, Adenylate kinase (COG0563; EC 2.7.4.3): MA_RS05715 (WP_011021125.1, 215 aa)
  AMP + ATP = 2 ADP
- PyrH, Uridylate kinase (COG0528; EC 2.7.4.22): MA_RS01950 (WP_011020429.1, 233 aa)
  UMP + ATP = UDP + ADP
- Ndk, Nucleoside diphosphate kinase (COG0105; EC 2.7.4.6): MA_RS07915 (WP_048065142.1, 149 aa)
  (1) a ribonucleoside 5'-diphosphate + ATP = a ribonucleoside 5'-triphosphate + ADP. (2) a 2'-deoxyribonucleoside 5'-diphosphate + ATP = a 2'-deoxyribonucleoside 5'-triphosphate + ADP
- PyrG, CTP synthase (UTP-ammonia lyase) (COG0504; EC 6.3.4.2): MA_RS17110 (WP_011023212.1, 534 aa)
  UTP + L-glutamine + ATP + H2O = CTP + L-glutamate + ADP + phosphate + 2 H(+)
Not found in this genome: PyrC (COG0418)
